L484_023250 targets
Morus notabilis, PlantRegMap

Method: promoter motif matches that lie in conserved elements or pass the FunTFBS conservation filter

Targets with a functional binding site (FunTFBS) (3):
L484_009495, L484_024748, L484_027660

Targets with a motif in a conserved element (36):
L484_002183, L484_020171, L484_024371, L484_024370, L484_026193, L484_010896, L484_025863, L484_026274, L484_009159, L484_028023, L484_022171, L484_024063, L484_011904, L484_023311, L484_020035, L484_011481, L484_023747, L484_008030, L484_027968, L484_023973, L484_011012, L484_010740, L484_023872, L484_019163, L484_008495,
L484_008794, L484_020109, L484_019625, L484_016951, L484_017708, L484_001469, L484_022974, L484_014636, L484_005266, L484_009796, L484_022926
